Nonribosomal peptide structures - Bacillus pacificus
KEGG pathway bpac01054
Organism: Bacillus pacificus (Prokaryotes > Bacteria > Bacilli > Bacillus)
Projected from a reference pathway through KEGG orthologs, so not all of it need apply to this organism.
Only part of this genome's gene assignments is listed here.
Class: Metabolism > Metabolism of terpenoids and polyketides

[Genes]
  LMD38_13775: aspartate/glutamate racemase family protein [K01779; EC 5.1.1.13]
  LMD38_24520: amino acid racemase [K01779; EC 5.1.1.13]
